Caprolactam degradation - Agarivorans sp. OAG1
KEGG pathway agar00930
Organism: Agarivorans sp. OAG1 (Prokaryotes > Bacteria > other Gammaproteobacteria > Agarivorans)
Projected from a reference pathway through KEGG orthologs, so not all of it need apply to this organism.
Class: Metabolism > Xenobiotics biodegradation and metabolism

## Reactions
- epsilon-Caprolactone => 6-Hydroxyhexanoic acid. epsilon-Caprolactone + H2O <=> 6-Hydroxyhexanoic acid (R03751, EC 3.1.1.17). Catalysed by gluconolactonase: gnl (OAG1_09620).
- 5-Carboxy-2-pentenoyl-CoA => (3S)-3-Hydroxyadipyl-CoA. 5-Carboxy-2-pentenoyl-CoA + H2O <=> (3S)-3-Hydroxyadipyl-CoA (R06942, EC 4.2.1.17). Catalysed by 3-hydroxyacyl-CoA dehydrogenase / enoyl-CoA hydratase / 3-hydroxybutyryl-CoA epimerase: fadJ (OAG1_16570); 3-hydroxyacyl-CoA dehydrogenase / enoyl-CoA hydratase / 3-hydroxybutyryl-CoA epimerase / enoyl-CoA isomerase: fadB (OAG1_00190).
- (3S)-3-Hydroxyadipyl-CoA => 3-Oxoadipyl-CoA. (3S)-3-Hydroxyadipyl-CoA + NAD+ <=> 3-Oxoadipyl-CoA + NADH + H+ (R06941, EC 1.1.1.35). Catalysed by 3-hydroxyacyl-CoA dehydrogenase / enoyl-CoA hydratase / 3-hydroxybutyryl-CoA epimerase: fadJ; 3-hydroxyacyl-CoA dehydrogenase / enoyl-CoA hydratase / 3-hydroxybutyryl-CoA epimerase / enoyl-CoA isomerase: fadB.
